GMP biosynthesis in Larkinella terrae

Class: Purine metabolism. Proteins placed by automatic annotation (unreviewed entries).

Sub-pathway: GMP from XMP (L-Gln route)
Step 1 of 1: GMP synthase (glutamine-hydrolyzing) (EC 6.3.5.2). Genes: guaA (GJJ30_28355, A0A7K0ETW5)
  XMP + L-glutamine + ATP + H2O = GMP + L-glutamate + AMP + diphosphate + 2 H(+) [RHEA:11680]
